One subsystem of EMBL GEMs Amycolatopsis marina CGMCC 4 3568, a genome-scale metabolic model of Amycolatopsis marina CGMCC 4 3568: 3 reactions and 3 genes.
The model file names no subsystems; reactions are grouped by the subsystem or pathway that their identifiers have in BiGG, VMH, KEGG or MetaCyc, so a group may be only a fragment of its pathway.

1. Adenylate kinase (Inorganic triphosphate), EC 2.7.4.3
   AMP + Inorganic triphosphate ⇌ ADP + Diphosphate  (cytosol)
   Genes: WP_091673787.1

2. CTP synthase  NH3, EC 6.3.4.2
   ATP + Ammonium + UTP → ADP + CTP + 2 H+ + Phosphate  (cytosol)
   Genes: WP_091673158.1

3. 5-Methylcytosine aminohydrolase, EC 3.5.4.1
   H+ + H2O + 5-Methylcytosine ⇌ Ammonium + Thymine  (cytosol)
   Genes: WP_091667794.1

Genes: WP_091673787.1, WP_091673158.1, WP_091667794.1

Subsystem: Nucleotide Metabolism